Organism: Capsella grandiflora
Source: CgrandifloraCyc enzyme list, placed on PMN pathways by enzyme name (computationally predicted pathway/genome database)

Steps:
1. aldehydo-D-galacturonate <=> D-galactopyranuronate (spontaneous)
2. D-galactopyranuronate + ATP => H+ + α-D-galacturonate 1-phosphate + ADP (EC 2.7.1.44)
   enzyme: D-galacturonokinase, encoded by Cagra.0834s0009
3. H+ + α-D-galacturonate 1-phosphate + UTP => UDP-α-D-galacturonate + diphosphate
   no enzyme is linked to this step in the database

Genes (1): Cagra.0834s0009

Pathway name: UDP-α-D-galacturonate biosynthesis II (from D-galacturonate)

Identifier: PWY-4
Synonyms: UDP-D-galacturonate biosynthesis (salvage pathway)
Pathway class: UDP-sugar Biosynthesis
Linked pathways: UDP-α-D-galacturonate -> homogalacturonan biosynthesis
Evidence in the reference record: experimental
References: PMID 14479162, 13752745, 14479161

Summary (from the reference record of this pathway):
General Information: Galacturonate (GalA) is a major sugar residue of plant pectic polysaccharides and a minor component of some plant arabinogalactan proteins (Darvill et al., 1980; Yates et al., 1996). GalA is also found in various cell-surface polysaccharides of different Gram negative bacteria (for review see [PMID 15563616]). The existence of GalA is not restricted to Gram-negative bacteria being present in the capsular polysaccharide of the Gram-positive human pathogen type-I Streptococcus pneumoniae, as well as in certain polysaccharides of the Cyanobacterium spp.. The synthesis of GalA-containing polymers requires UDP-α-D-galacturonate (UDP-GalA). The formation of UDP-D-GalA occurs via two routes: a) a salvage pathway leading to the formation of UDP-D-GalA from free galacturonate (this pathway), and b) a de novo synthesis route involving the epimerisation of UDP-D-glucuronate by a UDP-D-glucuronate 4-epimerase (UDP-α-D-galacturonate biosynthesis I (from UDP-D-glucuronate)). In plants, the primary role of the sugar salvage pathways is presumed to be in the recycling of sugars derived from the turnover of macromolecules such as polysaccharides, galactolipids and proteoglycans, which have sugar components. Key Notes on the Enzymes: The galacturonokinase and UDP-D-galacturonate pyrophosphorylase activities characterizing this pathway have been found in plants from extracts of Phaseolus aureus; unfortunately, further enzymatic characterization is not available at this time.
